# Carbon fixation pathways in prokaryotes - Shewanella woodyi
KEGG pathway swd00720
Organism: Shewanella woodyi (Prokaryotes > Bacteria > other Gammaproteobacteria > Shewanella)
The steps and any description are KEGG's general ones. This genome's genes are matched to them by orthology.
Class: Metabolism > Energy metabolism

Phosphate acetyltransferase-acetate kinase pathway, acetyl-CoA => acetate (module M00579, complete in this genome)
1) Acetyl-CoA <=> Acetyl phosphate. Acetyl-CoA + Orthophosphate <=> CoA + Acetyl phosphate (R00230, EC 2.3.1.8). Catalysed by phosphate acetyltransferase: Swoo_2887.
2) Acetyl phosphate <=> Acetate. ATP + Acetate <=> ADP + Acetyl phosphate (R00315, EC 2.7.2.1). Catalysed by acetate kinase: Swoo_2886.

Reductive citrate cycle (Arnon-Buchanan cycle) (module M00173, partly present)
1) Acetyl-CoA => Pyruvate. 2 Reduced ferredoxin + Acetyl-CoA + CO2 + 2 H+ <=> 2 Oxidized ferredoxin + Pyruvate + CoA (R01196, EC 1.2.7.11). Catalysed by 2-oxoglutarate/2-oxoacid ferredoxin oxidoreductase subunit alpha: Swoo_1137; 2-oxoglutarate/2-oxoacid ferredoxin oxidoreductase subunit beta: Swoo_1138.
2) Pyruvate => Phosphoenolpyruvate. ATP + Pyruvate + H2O <=> AMP + Phosphoenolpyruvate + Orthophosphate (R00199, EC 2.7.9.2). Catalysed by pyruvate, water dikinase: Swoo_2715.
3) Phosphoenolpyruvate => Oxaloacetate. Orthophosphate + Oxaloacetate <=> H2O + Phosphoenolpyruvate + CO2 (R00345, EC 4.1.1.31). Catalysed by phosphoenolpyruvate carboxylase: Swoo_0327.
4) Oxaloacetate => (S)-Malate. (S)-Malate + NAD+ <=> Oxaloacetate + NADH + H+ (R00342, EC 1.1.1.37). Catalysed by malate dehydrogenase: Swoo_1002.
5) (S)-Malate <=> Fumarate. (S)-Malate <=> Fumarate + H2O (R01082, EC 4.2.1.2). Catalysed by fumarate hydratase, class I: Swoo_2227; fumarate hydratase, class II: Swoo_4264.
6) Fumarate <=> Succinate. Quinone + Succinate <=> Hydroquinone + Fumarate (R02164, EC 1.3.5.1). Catalysed by succinate dehydrogenase flavoprotein subunit: Swoo_0509; succinate dehydrogenase flavoprotein subunit: Swoo_1835; succinate dehydrogenase iron-sulfur subunit: Swoo_1836; succinate dehydrogenase cytochrome b subunit: Swoo_1833; succinate dehydrogenase membrane anchor subunit: Swoo_1834; succinate dehydrogenase iron-sulfur subunit: Swoo_0510; succinate dehydrogenase subunit C: Swoo_0507, Swoo_0508.
7) Succinate => Succinyl-CoA. ATP + Succinate + CoA <=> ADP + Orthophosphate + Succinyl-CoA (R00405, EC 6.2.1.5). Catalysed by succinyl-CoA synthetase alpha subunit: Swoo_1840; succinyl-CoA synthetase beta subunit: Swoo_1839.
8) Succinyl-CoA => 2-Oxoglutarate. 2 Reduced ferredoxin + Succinyl-CoA + CO2 + 2 H+ <=> 2 Oxidized ferredoxin + 2-Oxoglutarate + CoA (R01197, EC 1.2.7.11, 1.2.7.3). Catalysed by 2-oxoglutarate/2-oxoacid ferredoxin oxidoreductase subunit alpha: Swoo_1137; 2-oxoglutarate/2-oxoacid ferredoxin oxidoreductase subunit beta: Swoo_1138.
9) 2-Oxoglutarate => Isocitrate. Isocitrate + NADP+ <=> 2-Oxoglutarate + CO2 + NADPH + H+ (R00267, EC 1.1.1.42). Catalysed by isocitrate dehydrogenase: Swoo_2702.
10) Isocitrate => cis-Aconitate. Isocitrate <=> cis-Aconitate + H2O (R01900, EC 4.2.1.3). Catalysed by aconitate hydratase 2 / 2-methylisocitrate dehydratase: Swoo_0285.
11) cis-Aconitate => Citrate. Citrate <=> cis-Aconitate + H2O (R01325, EC 4.2.1.3). Catalysed by aconitate hydratase 2 / 2-methylisocitrate dehydratase: Swoo_0285.
12) Citrate => (3S)-Citryl-CoA. Reaction R01322. No gene is listed for this step.
13) (3S)-Citryl-CoA => Oxaloacetate + Acetyl-CoA. Reaction R00354. No gene is listed for this step.

Further reactions
* Acetyl-CoA => Malonyl-CoA. ATP + Acetyl-CoA + HCO3- <=> ADP + Orthophosphate + Malonyl-CoA (R00742, EC 6.4.1.2). Catalysed by acetyl-CoA carboxylase, biotin carboxylase subunit: Swoo_0544; acetyl-CoA carboxylase biotin carboxyl carrier protein: Swoo_0545.
* Acetoacetyl-CoA => Acetyl-CoA. 2 Acetyl-CoA <=> CoA + Acetoacetyl-CoA (R00238, EC 2.3.1.9). Catalysed by acetyl-CoA C-acetyltransferase: Swoo_3202.
* Formate + Tetrahydrofolate => 10-Formyltetrahydrofolate. Tetrahydrofolate + Formate + ATP <=> ADP + Orthophosphate + 10-Formyltetrahydrofolate (R00943, EC 6.3.4.3). Catalysed by formate--tetrahydrofolate ligase: Swoo_4339.
* 10-Formyltetrahydrofolate => 5,10-Methenyltetrahydrofolate. 5,10-Methenyltetrahydrofolate + H2O <=> 10-Formyltetrahydrofolate + H+ (R01655, EC 3.5.4.9). Catalysed by methylenetetrahydrofolate dehydrogenase (NADP+) / methenyltetrahydrofolate cyclohydrolase: Swoo_3115.
* 5,10-Methenyltetrahydrofolate => 5,10-Methylenetetrahydrofolate. 5,10-Methylenetetrahydrofolate + NADP+ <=> 5,10-Methenyltetrahydrofolate + NADPH (R01220, EC 1.5.1.5). Catalysed by methylenetetrahydrofolate dehydrogenase (NADP+) / methenyltetrahydrofolate cyclohydrolase: Swoo_3115.
* 5,10-Methylenetetrahydrofolate => 5-Methyltetrahydrofolate. 5-Methyltetrahydrofolate + NAD+ <=> 5,10-Methylenetetrahydrofolate + NADH + H+ (R07168, EC 1.5.1.54). Catalysed by methylenetetrahydrofolate reductase (NADH): Swoo_0624.
* Fumarate <=> Succinate. Succinate + 2 Ferricytochrome c <=> Fumarate + 2 Ferrocytochrome c (R13137, EC 1.3.2.4). Catalysed by fumarate reductase (cytochrome): Swoo_3776.
* Acetate => Acetyl-CoA. ATP + Acetate + CoA <=> AMP + Diphosphate + Acetyl-CoA (R00235, EC 6.2.1.1). Catalysed by acetyl-CoA synthetase: Swoo_2725.

Modules complete in this genome
* Phosphate acetyltransferase-acetate kinase pathway, acetyl-CoA => acetate (M00579)
